Pfuscoglaucum (Penicillium-GEMs): genome-scale metabolic model of Penicillium fuscoglaucum

The model has 2637 reactions, 3154 metabolites and 1894 genes. Metabolites by compartment: CCO-CYTOSOL 2632, CCO-MIT-LUM 200, CCO-PERI-BAC 155, CCO-EXTRACELLULAR 82, CCO-IN 19, CCO-RGH-ER-LUM 17, CCO-BOUNDARY 13, CCO-OUT 11, CCO-MIT-IMEM 7, CCO-PM-BAC-NEG 6, CCO-PEROX-MEM 6, CCO-OUT-CCO-IN 4, CCO-GOLGI-LUM 1, CCO-CHLOR-STR 1.
The model file names no subsystems; reactions are grouped by the subsystem or pathway that their identifiers have in BiGG, VMH, KEGG or MetaCyc, so a group may be only a fragment of its pathway.

Subsystems (reactions, genes):
- Reactions with no subsystem: 1030, 820
- Transport: 158, 146
- superpathway of chorismate metabolism: 27, 26
- Transport, plasma membrane: 22, 0
- superpathway of purine nucleotides de novo biosynthesis II: 20, 13
- tRNA charging: 17, 20
- superpathway of ergosterol biosynthesis I: 16, 19
- Purine metabolism: 14, 22
- superpathway of branched chain amino acid biosynthesis: 13, 15
- anditomin biosynthesis: 10, 11
- homolactic fermentation: 10, 10
- Formation of biomass: 10, 0
- L-histidine biosynthesis: 9, 7
- versicolorin B biosynthesis: 9, 13
- tRNA methylation (yeast): 9, 10
- stipitatate biosynthesis: 8, 7
- Ac/N-end rule pathway: 8, 4
- NAD de novo biosynthesis II (from tryptophan): 8, 8
- superpathway of fatty acid biosynthesis II (plant): 8, 6
- L-arginine biosynthesis I (via L-ornithine): 8, 8
- superpathway of histidine, purine, and pyrimidine biosynthesis: 8, 10
- Calvin-Benson-Bassham cycle: 8, 5
- adenosylcobalamin biosynthesis II (aerobic): 8, 7
- ergotamine biosynthesis: 7, 11
- nivalenol biosynthesis: 7, 5
- flavin biosynthesis II (archaea): 7, 7
- (8E,10E)-dodeca-8,10-dienol biosynthesis: 7, 8
- colanic acid building blocks biosynthesis: 7, 7
- Phenylalanine metabolism: 7, 12
- Pyrimidine metabolism: 7, 9
- superpathway of phospholipid biosynthesis II (plants): 7, 8
- L-lysine biosynthesis IV: 7, 7
- noradrenaline and adrenaline degradation: 6, 4
- Cysteine and methionine metabolism: 6, 9
- bile acid biosynthesis, neutral pathway: 6, 3
- echinocandin B biosynthesis: 6, 2
- 2,5-xylenol and 3,5-xylenol degradation: 6, 9
- detoxification of reactive carbonyls in chloroplasts: 6, 6
- calonectrin biosynthesis: 6, 10
- (1'S,5'S)-averufin biosynthesis: 6, 8
- superpathway of pentose and pentitol degradation: 6, 8
- ubiquinol-6 bypass biosynthesis (eukaryotic): 6, 2
- palmitate biosynthesis I (animals and fungi): 6, 1
- plant sterol biosynthesis: 6, 3
- L-isoleucine degradation I: 5, 10
- hydroxylated fatty acid biosynthesis (plants): 5, 3
- lipoate biosynthesis and incorporation (yeast): 5, 2
- cholesterol biosynthesis II (via 24,25-dihydrolanosterol): 5, 5
- very long chain fatty acid biosynthesis II: 5, 2
- 8-O-methylfusarubin biosynthesis: 5, 6
- fatty acid salvage: 5, 10
- superpathway of allantoin degradation in yeast: 5, 5
- patulin biosynthesis: 5, 4
- glycyrrhetinate biosynthesis: 5, 1
- ubiquinol-6 biosynthesis from 4-aminobenzoate (yeast): 5, 4
- L-leucine degradation I: 5, 12
- paspaline biosynthesis: 5, 3
- superpathway of phospholipid biosynthesis I (bacteria): 5, 5
- L-valine degradation I: 5, 10
- pyrimidine deoxyribonucleotides de novo biosynthesis III: 5, 3
- tryptoquialanine biosynthesis: 5, 7
- citreoisocoumarin and bikisocoumarin biosynthesis: 4, 1
- stellatic acid biosynthesis: 4, 0
- pyridoxal 5'-phosphate salvage I: 4, 2
- 3-phosphoinositide degradation: 4, 4
- suberin monomers biosynthesis: 4, 4
- purine nucleobases degradation I (anaerobic): 4, 6
- brassicicene C biosynthesis: 4, 7
- chlorinated phenols degradation: 4, 1
- protein ubiquitination: 4, 3
- superpathway of methylglyoxal degradation: 4, 4
- [2Fe-2S] iron-sulfur cluster biosynthesis: 4, 4
- superpathway of purines degradation in plants: 4, 4
- griseofulvin biosynthesis: 4, 5
- purine deoxyribonucleosides degradation I: 4, 2
- bikaverin biosynthesis: 4, 2
- Glycine, serine and threonine metabolism: 4, 6
- sphingolipid biosynthesis (plants): 4, 5
- 10-cis-heptadecenoyl-CoA degradation (yeast): 4, 3
- sterol:steryl ester interconversion (yeast): 4, 3
- S-methyl-5-thio-alpha-D-ribose 1-phosphate degradation I: 4, 4
- coenzyme A biosynthesis I (prokaryotic): 4, 4
- trans-4-hydroxy-L-proline degradation I: 4, 9
- N10-formyl-tetrahydrofolate biosynthesis: 4, 4
- sphingolipid recycling and degradation (yeast): 4, 2
- L-rhamnose degradation II: 4, 6
- fatty acid beta-oxidation I: 4, 4
- cannabinoid biosynthesis: 4, 2
- purine deoxyribonucleosides salvage: 4, 2
- alpha-cyclopiazonate biosynthesis: 4, 3
- gibberellin biosynthesis IV (Gibberella fujikuroi): 4, 3
- viridicatumtoxin biosynthesis: 4, 5
- fusaridione A biosynthesis: 3, 2
- gliotoxin inactivation: 3, 1
- spermine and spermidine degradation I: 3, 3
- 4-hydroxyphenylacetate degradation: 3, 6
- (-)-dehydrodiconiferyl alcohol degradation: 3, 2
- gliotoxin biosynthesis: 3, 3
- fatty acid alpha-oxidation II: 3, 5
- pyruvate fermentation to hexanol (engineered): 3, 4
- L-tyrosine degradation I: 3, 3
- thiamine salvage II: 3, 2
- superpathway of fatty acid biosynthesis initiation (E. coli): 3, 4
- Fructose and mannose metabolism: 3, 4
- superpathway of trichothecene biosynthesis: 3, 4
- propane degradation I: 3, 5
- phosphopantothenate biosynthesis I: 3, 4
- pyridine nucleotide cycling (plants): 3, 3
- xyloglucan degradation II (exoglucanase): 3, 1
- phosphinothricin tripeptide biosynthesis: 3, 4
- aurofusarin biosynthesis: 3, 2
- olivetol biosynthesis: 3, 1
- pyruvate fermentation to butanoate: 3, 4
- Pentose and glucuronate interconversions: 3, 4
- L-methionine biosynthesis I: 3, 3
- gluconeogenesis I: 3, 3
- Pyruvate metabolism: 3, 4
- 3-hydroxy-L-homotyrosine biosynthesis: 3, 3
- superpathway of tetracycline and oxytetracycline biosynthesis: 3, 1
- O-antigen building blocks biosynthesis (E. coli): 3, 4
- Fatty acid elongation: 3, 3
- alkane oxidation: 3, 5
- L-alanine degradation II (to D-lactate): 3, 3
- Novobiocin biosynthesis: 3, 6
- Propanoate metabolism: 3, 2
- 3-phosphoinositide biosynthesis: 3, 4
- fumitremorgin C biosynthesis: 3, 4
- biotin biosynthesis I: 3, 4
- 2-methylcitrate cycle II: 3, 3
- biotin biosynthesis II: 3, 2
- L-lysine biosynthesis I: 3, 3
- ajugose biosynthesis II (galactinol-independent): 3, 1
- pentose phosphate pathway (oxidative branch) I: 3, 4
- oleate beta-oxidation (reductase-dependent, yeast): 3, 2
- formaldehyde oxidation II (glutathione-dependent): 3, 6
- Benzoate degradation: 3, 3
- L-arginine degradation VI (arginase 2 pathway): 3, 2
- superpathway of N-acetylglucosamine, N-acetylmannosamine and N-acetylneuraminate degradation: 3, 3
- methyl phomopsenoate biosynthesis: 2, 0
- L-cysteine biosynthesis I: 2, 4
- diacylglycerol and triacylglycerol biosynthesis: 2, 2
- fusarin C biosynthesis: 2, 1
- purine nucleotides degradation II (aerobic): 2, 2
- ammonia assimilation cycle III: 2, 2
- papaverine biosynthesis: 2, 3
- D-galactose detoxification: 2, 2
- phytate degradation I: 2, 2
- aflatoxins B2 and G2 biosynthesis: 2, 4
- NADH repair: 2, 2
- superpathway of L-methionine biosynthesis (by sulfhydrylation): 2, 2
- mitochondrial L-carnitine shuttle: 2, 4
- equisetin biosynthesis: 2, 2
- D-arabitol degradation: 2, 2
- astaxanthin biosynthesis (bacteria, fungi, algae): 2, 2
- penicillin G and penicillin V biosynthesis: 2, 1
- Glycolysis / Gluconeogenesis: 2, 3
- L-arabinose degradation I: 2, 4
- cyanide detoxification II: 2, 2
- Arg/N-end rule pathway (eukaryotic): 2, 2
- methylsalicylate degradation: 2, 1
- gamma-glutamyl cycle: 2, 6
- D-myo-inositol (1,4,5)-trisphosphate biosynthesis: 2, 2
- myo-inositol biosynthesis: 2, 2
- Linoleic acid metabolism: 2, 2
- violdelphin biosynthesis: 2, 1
- validamycin biosynthesis: 2, 2
- L-tryptophan degradation VI (via tryptamine): 2, 3
- nucleoside and nucleotide degradation (archaea): 2, 2
- acetylaszonalenin biosynthesis: 2, 2
- nitroglycerin degradation: 2, 1
- superpathway of glycol metabolism and degradation: 2, 2
- D-galacturonate degradation III: 2, 2
- holomycin biosynthesis: 2, 1
- siroheme biosynthesis: 2, 1
- L-citrulline biosynthesis: 2, 4
- superpathway of ubiquinol-6 biosynthesis (eukaryotic): 2, 2
- L-threonine biosynthesis: 2, 3
- pterocarpan phytoalexins modification (maackiain, medicarpin, pisatin, phaseollin): 2, 1
- glutathione biosynthesis: 2, 3
- cyanidin 3,7-diglucoside polyacylation biosynthesis: 2, 1
- diploterol and cycloartenol biosynthesis: 2, 2
- 2-aminoethylphosphonate degradation III: 2, 3
- choline degradation II: 2, 1
- Aminobenzoate degradation: 2, 4
- phytol degradation: 2, 3
- superpathway of coenzyme A biosynthesis III (mammals): 2, 2
- fumitremorgin A biosynthesis: 2, 2
- methylglyoxal degradation VI: 2, 11
- cyanate degradation: 2, 1
- L-ornithine biosynthesis II: 2, 2
- 4-toluenesulfonate degradation I: 2, 1
- heparin degradation: 2, 2
- solasodine glycosylation: 2, 6
- glycogen biosynthesis II (from UDP-D-Glucose): 2, 1
- nitrate reduction V (assimilatory): 2, 2
- chlorosalicylate degradation: 2, 1
- unsaturated, even numbered fatty acid beta-oxidation: 2, 2
- Fatty Acid Degradation: 2, 2
- saframycin A biosynthesis: 2, 2
- phosphatidate biosynthesis (yeast): 2, 3
- stearate biosynthesis I (animals and fungi): 2, 3
- 2,4-dichlorophenoxyacetate degradation: 2, 3
- oleandomycin activation/inactivation: 2, 3
- superpathway of pyrimidine ribonucleosides salvage: 2, 2
- photorespiration: 2, 4
- dechlorogriseofulvin biosynthesis: 2, 3
- thiazole biosynthesis III (eukaryotes): 2, 1
- ethylene biosynthesis I (plants): 2, 2
- tRNA splicing I: 2, 2
- Lysine degradation: 2, 1
- arsenate detoxification I (glutaredoxin): 2, 1
- deoxynivalenol biosynthesis: 2, 2
- uracil degradation I (reductive): 2, 6
- anhydromuropeptides recycling II: 2, 2
- Arginine and proline metabolism: 2, 2
- Ascorbate and aldarate metabolism: 2, 2
- botryococcenes and methylated squalene biosynthesis: 2, 1
- UDP-N-acetyl-D-galactosamine biosynthesis II: 2, 2
- L-cysteine degradation III: 2, 2
- ferrichrome biosynthesis: 2, 4
- phospholipid remodeling (phosphatidylethanolamine, yeast): 2, 2
- superpathway of NAD biosynthesis in eukaryotes: 2, 2
- (R)- and (S)-3-hydroxybutanoate biosynthesis (engineered): 2, 1
- glucosinolate activation: 2, 1
- L-glutamate degradation IV: 2, 2
- ophiobolin F biosynthesis: 2, 3
- L-cysteine degradation I: 2, 2
- fusicoccin A biosynthesis: 2, 5
- dibenzothiophene desulfurization: 2, 1
- L-cysteine biosynthesis III (from L-homocysteine): 2, 4
- 4-hydroxyacetophenone degradation: 2, 3
- Inositol phosphate metabolism: 2, 3
- sporopollenin precursors biosynthesis: 2, 3
- beta-alanine biosynthesis I: 2, 13
- mixed acid fermentation: 2, 1
- pyrimidine deoxyribonucleosides degradation: 2, 2
- anaerobic aromatic compound degradation (Thauera aromatica): 2, 2
- apicidin biosynthesis: 2, 2
- phospholipases: 2, 2
- retinol biosynthesis: 2, 5
- 2-oxoglutarate decarboxylation to succinyl-CoA: 2, 4
- L-methionine biosynthesis III: 2, 3
- paxilline and diprenylpaxilline biosynthesis: 2, 2
- ascorbate glutathione cycle: 2, 2
- NAD phosphorylation and dephosphorylation: 2, 3
- fatty acid alpha-oxidation I: 2, 1
- 9-cis, 11-trans-octadecadienoyl-CoA degradation (isomerase-dependent, yeast): 2, 1
- Glycerolipid metabolism: 2, 2
- galactitol degradation: 2, 2
- m-cresol degradation: 2, 5
- lovastatin biosynthesis: 2, 6
- aromatic biogenic amine degradation (bacteria): 2, 2
- adenine and adenosine salvage I: 2, 2
- 10-trans-heptadecenoyl-CoA degradation (reductase-dependent, yeast): 2, 2
- fumigaclavine biosynthesis: 2, 7
- Phenylpropanoid biosynthesis: 2, 5
- plasmalogen degradation: 2, 1
- D-galactose degradation IV: 2, 2
- protein O-mannosylation I (yeast): 2, 4
- superpathway of acetate utilization and formation: 2, 2
- Pentose phosphate pathway: 2, 3
- icosapentaenoate biosynthesis I (lower eukaryotes): 2, 2
- superpathway of L-arginine, putrescine, and 4-aminobutanoate degradation: 2, 3
- 4-methyl-proline biosynthesis: 2, 2
- heterolactic fermentation: 2, 2
- sphingosine and sphingosine-1-phosphate metabolism: 2, 2
- arabidopyrone biosynthesis: 2, 1
- cyclohexanol degradation: 2, 2
- curcumin degradation: 2, 3
- gramicidin S biosynthesis: 2, 1
- superpathay of heme b biosynthesis from glutamate: 2, 1
- octane oxidation: 2, 2
- 6-gingerol analog biosynthesis (engineered): 2, 2
- Glyoxylate and dicarboxylate metabolism: 2, 4
- formaldehyde assimilation I (serine pathway): 2, 2
- superpathway of guanine and guanosine salvage: 2, 2
- superpathway of L-cysteine biosynthesis (fungi): 2, 2
- trans-zeatin biosynthesis: 2, 1
- Citrate cycle (TCA cycle): 2, 1
- ginsenoside degradation I: 2, 1
- superpathway of 4-aminobutanoate degradation: 2, 6
- dehydro-D-arabinono-1,4-lactone biosynthesis: 2, 2
- L-lysine degradation V: 2, 5
- fatty acid alpha-oxidation III: 2, 2
- spermine and spermidine degradation II: 2, 2
- lolitrem B biosynthesis: 2, 1
- candicidin biosynthesis: 2, 2
- L-cysteine biosynthesis IX (Trichomonas vaginalis): 2, 3
- NAD/NADH phosphorylation and dephosphorylation: 2, 3
- fructose 2,6-bisphosphate biosynthesis: 2, 2
- inosine 5'-phosphate degradation: 1, 1
- urea degradation II: 1, 2
- resorcinol degradation: 1, 1
- ajmaline and sarpagine biosynthesis: 1, 4
- ferrichrome A biosynthesis: 1, 2
- UMP biosynthesis III: 1, 1
- glycerol degradation V: 1, 2
- tRNA-uridine 2-thiolation (mammalian mitochondria): 1, 2
- cyclooctatin biosynthesis: 1, 1
- sulfoacetate degradation: 1, 1
- UDP-alpha-D-glucuronate biosynthesis (from myo-inositol): 1, 2
- cardiolipin biosynthesis II: 1, 1
- 2-methylcitrate cycle I: 1, 1
- inosine-5'-phosphate biosynthesis II: 1, 1
- 2-oxoisovalerate decarboxylation to isobutanoyl-CoA: 1, 1
- adenine and adenosine salvage V: 1, 1
- Glycerophospholipid metabolism: 1, 6
- gamma-butyrobetaine degradation: 1, 1
- L-alanine biosynthesis I: 1, 2
- heme b biosynthesis II (anaerobic): 1, 1
- ubiquinol-9 biosynthesis (eukaryotic): 1, 1
- pyrimidine deoxyribonucleotides de novo biosynthesis II: 1, 0
- glucosinolate biosynthesis from pentahomomethionine: 1, 2
- glycogen degradation I: 1, 1
- 1,8-cineole degradation: 1, 1
- nitrilotriacetate degradation: 1, 1
- pyrimidine nucleobases salvage II: 1, 1
- anhydromuropeptides recycling I: 1, 1
- leukotriene biosynthesis: 1, 1
- superpathway of aromatic compound degradation via 3-oxoadipate: 1, 2
- ethylene biosynthesis IV (engineered): 1, 1
- 3-phenylpropanoate degradation: 1, 1
- isopropylamine degradation: 1, 2
- glycine biosynthesis II: 1, 1
- cis-zeatin biosynthesis: 1, 1
- pentalenolactone biosynthesis: 1, 2
- guadinomine B biosynthesis: 1, 2
- jasmonic acid biosynthesis: 1, 1
- ethanol degradation I: 1, 3
- Tryptophan metabolism: 1, 2
- glyoxylate assimilation: 1, 2
- pyrimidine deoxyribonucleotides dephosphorylation: 1, 2
- Methane metabolism: 1, 2
- 4-aminobutanoate degradation V: 1, 1
- 4-aminobutanoate degradation III: 1, 4
- 3-chlorocatechol degradation I (ortho): 1, 1
- phenylethylamine degradation I: 1, 1
- queuosine biosynthesis: 1, 1
- superpathway of taurine degradation: 1, 8
- methylglyoxal degradation V: 1, 1
- curcuminoid biosynthesis: 1, 1
- ppGpp biosynthesis: 1, 1
- pyruvate fermentation to ethanol II: 1, 1
- sterigmatocystin biosynthesis: 1, 1
- aerobactin biosynthesis: 1, 1
- methanol oxidation to formaldehyde II: 1, 2
- nitrate reduction VI (assimilatory): 1, 1
- fumiquinazoline D biosynthesis: 1, 1
- K-252 biosynthesis: 1, 1
- choline-O-sulfate degradation: 1, 1
- L-tryptophan degradation X (mammalian, via tryptamine): 1, 1
- lactose degradation III: 1, 2
- 2-nitrophenol degradation: 1, 2
- dimethyl sulfide degradation II (oxidation): 1, 1
- sphingolipid biosynthesis (mammals): 1, 1
- Starch and sucrose metabolism: 1, 3
- oleate beta-oxidation (isomerase-dependent, yeast): 1, 1
- Retinol metabolism: 1, 4
- glucosinolate biosynthesis from tetrahomomethionine: 1, 2
- pseudouridine degradation: 1, 2
- tetrahydromethanopterin biosynthesis: 1, 1
- superpathway of trimethylamine degradation: 1, 1
- L-arginine biosynthesis II (acetyl cycle): 1, 1
- nitrate reduction II (assimilatory): 1, 1
- glucosinolate biosynthesis from dihomomethionine: 1, 2
- L-methionine degradation I (to L-homocysteine): 1, 1
- glutathione-mediated detoxification I: 1, 7
- UDP-N-acetyl-D-galactosamine biosynthesis III: 1, 1
- linuron degradation: 1, 3
- dimethyl sulfide degradation I: 1, 5
- Caprolactam degradation: 1, 1
- nicotine degradation I (pyridine pathway): 1, 1
- sucrose degradation V (sucrose alpha-glucosidase): 1, 1
- Transport, mitochondrial membrane: 1, 0
- creatinine degradation I: 1, 2
- formate to nitrite electron transfer: 1, 1
- NADPH repair (eukaryotes): 1, 1
- pyrimidine nucleobases salvage I: 1, 1
- oleate biosynthesis II (animals and fungi): 1, 1
- L-threonine degradation III (to methylglyoxal): 1, 5
- caffeine degradation V (bacteria, via trimethylurate): 1, 3
- inositol diphosphates biosynthesis: 1, 1
- terrequinone A biosynthesis: 1, 1
- protein N-glycosylation processing of proteins targeted for retention in cellular organelles (cis-Golgi, yeast): 1, 1
- chitin degradation II (Vibrio): 1, 1
- phosalacine biosynthesis: 1, 1
- hypotaurine degradation: 1, 8
- beta-alanine biosynthesis II: 1, 1
- tetracycline resistance: 1, 1
- C20 prostanoid biosynthesis: 1, 2
- adenine and adenosine salvage III: 1, 1
- Carbon fixation pathways in prokaryotes: 1, 1
- lipoate biosynthesis and incorporation III (Bacillus): 1, 1
- superpathway of L-arginine and L-ornithine degradation: 1, 1
- spermidine biosynthesis I: 1, 1
- prenylated FMNH2 biosynthesis: 1, 2
- Ubiquinone and other terpenoid-quinone biosynthesis: 1, 1
- uracil degradation III: 1, 1
- taurine degradation I: 1, 1
- benzoyl-CoA degradation I (aerobic): 1, 1
- cholesterol biosynthesis (algae, late side-chain reductase): 1, 1
- L-fucose degradation II: 1, 1
- pentose phosphate pathway (non-oxidative branch): 1, 1
- sulfate activation for sulfonation: 1, 1
- icosapentaenoate biosynthesis V (8-desaturase, lower eukaryotes): 1, 1
- 5'-deoxyadenosine degradation I: 1, 1
- 2-oxobutanoate degradation I: 1, 5
- peramine biosynthesis: 1, 3
- 1,3-propanediol biosynthesis (engineered): 1, 17
- aminopropanol phosphate biosynthesis II: 1, 1
- L-dopa degradation: 1, 2
- linoleate biosynthesis I (plants): 1, 2
- pyrimidine ribonucleosides salvage III: 1, 1
- Chloroalkane and chloroalkene degradation: 1, 1
- polyethylene terephthalate degradation: 1, 2
- glucosinolate biosynthesis from homomethionine: 1, 2
- 3-hydroxyquinaldate biosynthesis: 1, 1
- xanthine and xanthosine salvage: 1, 1
- cis-vaccenate biosynthesis: 1, 1
- nitrate reduction III (dissimilatory): 1, 2
- S-methyl-5'-thioadenosine degradation II: 1, 2
- geranylgeranyl diphosphate biosynthesis: 1, 2
- 4-toluenecarboxylate degradation: 1, 1
- docosahexaenoate biosynthesis I (lower eukaryotes): 1, 1
- farnesylcysteine salvage pathway: 1, 1
- superpathway of unsaturated fatty acids biosynthesis (E. coli): 1, 1
- alpha-cyclopiazonate detoxification: 1, 1
- echinomycin and triostin A biosynthesis: 1, 1
- toxoflavin biosynthesis: 1, 1
- L-phenylalanine degradation IV (mammalian, via side chain): 1, 1
- sulfur disproportionation I (anaerobic): 1, 1
- chitin degradation I (archaea): 1, 1
- tetrapyrrole biosynthesis II (from glycine): 1, 1
- mandelate degradation I: 1, 2
- norspermidine biosynthesis: 1, 1
- glycogen biosynthesis III (from alpha-maltose 1-phosphate): 1, 1
- D-galactose degradation II: 1, 2
- C4 photosynthetic carbon assimilation cycle, NAD-ME type: 1, 1
- (+)-camphor degradation: 1, 2
- botrydial biosynthesis: 1, 1
- superpathway of pyridoxal 5'-phosphate biosynthesis and salvage: 1, 1
- triclosan resistance: 1, 1
- phenazine-1-carboxylate biosynthesis: 1, 1
- bombykol biosynthesis: 1, 2
- L-asparagine degradation III (mammalian): 1, 2
- acetyl-CoA fermentation to butanoate II: 1, 1
- Nitrogen metabolism: 1, 1
- L-homoserine biosynthesis: 1, 1
- mannitol cycle: 1, 1
- L-tryptophan degradation XI (mammalian, via kynurenine): 1, 1
- superpathway of betalain biosynthesis: 1, 2
- polymyxin A biosynthesis: 1, 8
- Phenylalanine, tyrosine and tryptophan biosynthesis: 1, 1
- quinate degradation II: 1, 1
- reactive oxygen species degradation: 1, 1
- Limonene and pinene degradation: 1, 1
- juvenile hormone III biosynthesis I: 1, 1
- UREA CYCLE: 1, 1
- nicotine biosynthesis: 1, 0
- rutin degradation: 1, 1
- octopine degradation: 1, 1
- alpha-tocopherol degradation: 1, 3
- L-arginine degradation I (arginase pathway): 1, 1
- phenylmercury acetate degradation: 1, 1
- neurosporaxanthin biosynthesis: 1, 1
- Amino sugar and nucleotide sugar metabolism: 1, 2
- Steroid hormone biosynthesis: 1, 1
- trehalose biosynthesis I: 1, 1
- superpathway of cytosolic glycolysis (plants), pyruvate dehydrogenase and TCA cycle: 1, 6
- glutaminyl-tRNAgln biosynthesis via transamidation: 1, 1
- mevalonate degradation: 1, 1
- fatty acid beta-oxidation V (unsaturated, odd number, di-isomerase-dependent): 1, 1
- cholesterol biosynthesis I: 1, 3
- phenol degradation I (aerobic): 1, 1
- pyridoxal 5'-phosphate biosynthesis II: 1, 2
- phosphatidylglycerol degradation: 1, 1
- homofuraneol biosynthesis: 1, 2
- D-galacturonate degradation II: 1, 1
- terminal olefins biosynthesis II: 1, 1
- glycine biosynthesis III: 1, 1
- 4-nitrophenol degradation II: 1, 1
- palmitoleate biosynthesis I (from (5Z)-dodec-5-enoate): 1, 1
- Bisphenol degradation: 1, 1
- coniferin metabolism: 1, 1
- superpathway of cholesterol degradation I (cholesterol oxidase): 1, 3
- GABA shunt: 1, 2
- D-malate degradation: 1, 1
- pyocyanin biosynthesis: 1, 1
- Heparan sulfate degradation: 1, 1
- S-methyl-5-thio-alpha-D-ribose 1-phosphate degradation II: 1, 1
- superpathway of pyrimidine deoxyribonucleotides de novo biosynthesis (E. coli): 1, 1
- thiamine salvage III: 1, 1
- cellulose and hemicellulose degradation (cellulolosome): 1, 1
- Folate biosynthesis: 1, 1
- ADP-L-glycero-beta-D-manno-heptose biosynthesis: 1, 1
- Sesquiterpenoid and triterpenoid biosynthesis: 1, 1
- folate transformations I: 1, 1
- vitamin E biosynthesis (tocopherols): 1, 3
- Valine, leucine and isoleucine biosynthesis: 1, 2
- Atrazine degradation: 1, 1
- allantoin degradation IV (anaerobic): 1, 1
- cellulose degradation II (fungi): 1, 1
- kanamycin biosynthesis: 1, 1
- diphthamide biosynthesis I (archaea): 1, 1
- 3-hydroxypropanoate cycle: 1, 1
- superpathway of fucose and rhamnose degradation: 1, 8
- 2,4-dinitrotoluene degradation: 1, 2
- protocatechuate degradation II (ortho-cleavage pathway): 1, 1
- (3S)-diazinane-3-carboxylate biosynthesis: 1, 1
- N6-L-threonylcarbamoyladenosine37-modified tRNA biosynthesis: 1, 1
- Primary bile acid biosynthesis: 1, 1
- superpathway of hexuronide and hexuronate degradation: 1, 1
- D-sorbitol degradation I: 1, 1
- putrescine degradation III: 1, 1
- FR-900098 and FR-33289 antibiotics biosynthesis: 1, 2
- acetoacetate degradation (to acetyl CoA): 1, 2
- L-threonine degradation V: 1, 2
- phosphatidylcholine biosynthesis V: 1, 1
- superpathway of (R,R)-butanediol biosynthesis: 1, 1
- reductive TCA cycle I: 1, 1
- serotonin degradation: 1, 1
- Histidine metabolism: 1, 1
- indole glucosinolate activation (herbivore attack): 1, 1
- actinomycin D biosynthesis: 1, 1
- hemoglobin degradation: 1, 1
- 1,4-dichlorobenzene degradation: 1, 1
- dolichol and dolichyl phosphate biosynthesis: 1, 3
- pyrimidine ribonucleosides salvage II: 1, 1
- L-asparagine biosynthesis II: 1, 1
- oxalate degradation VI: 1, 1
- aldoxime degradation: 1, 1
- homoglutathione biosynthesis: 1, 1
- formaldehyde oxidation IV (thiol-independent): 1, 1
- elloramycin biosynthesis: 1, 1
- trans-3-hydroxy-L-proline degradation: 1, 1
- spermine biosynthesis: 1, 1
- nitrate reduction IX (dissimilatory): 1, 1
- D-galactonate degradation: 1, 1
- glycine biosynthesis IV: 1, 3
- pyrimidine deoxyribonucleotides biosynthesis from CTP: 1, 1
- molybdenum cofactor biosynthesis: 1, 1
- glycerol degradation I: 1, 2
- sulfite oxidation II: 1, 1
- phenolphthiocerol biosynthesis: 1, 1
- beta-alanine biosynthesis IV: 1, 1
- bassianin and desmethylbassianin biosynthesis: 1, 4
- jadomycin biosynthesis: 1, 1
- 4-oxopentanoate degradation: 1, 2
- thioredoxin pathway: 1, 1
- histamine degradation: 1, 1
- acetoin degradation: 1, 2
- drosopterin and aurodrosopterin biosynthesis: 1, 2
- 4-hydroxymandelate degradation: 1, 2
- esculetin biosynthesis: 1, 1
- gentisate degradation II: 1, 3
- sulfoacetaldehyde degradation III: 1, 1
- lipoate biosynthesis and incorporation I: 1, 1
- Thiamine metabolism: 1, 1
- 4-chloro-2-methylphenoxyacetate degradation: 1, 2
- arachidonate metabolites biosynthesis: 1, 1
- 2-deoxy-D-glucose 6-phosphate degradation: 1, 1
- pyridoxal 5'-phosphate salvage II (plants): 1, 1
- taurine biosynthesis I: 1, 1
- deacetylcephalosporin C biosynthesis: 1, 2
- Nicotinate and nicotinamide metabolism: 1, 1
- D-threitol degradation: 1, 1
- 10-trans-heptadecenoyl-CoA degradation (MFE-dependent, yeast): 1, 1
- pyrimidine ribonucleosides salvage I: 1, 1
- D-glucuronate degradation II: 1, 1
- naphthalene degradation (anaerobic): 1, 1
- phosphonoacetate degradation: 1, 1
- indole-3-acetate biosynthesis V (bacteria and fungi): 1, 1
- capsaicin biosynthesis: 1, 3
- thio-molybdenum cofactor biosynthesis: 1, 1
- glucosinolate biosynthesis from hexahomomethionine: 1, 2
- L-arginine degradation (Stickland reaction): 1, 1
- geodin biosynthesis: 1, 2
- diphthamide biosynthesis II (eukaryotes): 1, 1
- emetine biosynthesis: 1, 1
- reductive acetyl coenzyme A pathway I (homoacetogenic bacteria): 1, 1
- L-glutamate biosynthesis III: 1, 1
- L-ascorbate biosynthesis IV: 1, 1
- ketogluconate metabolism: 1, 1
- N-acetylglucosamine degradation II: 1, 1
- all-trans-decaprenyl diphosphate biosynthesis: 1, 1
- superpathway of glycerol degradation to 1,3-propanediol: 1, 1
- stephacidin A biosynthesis: 1, 1
- ubiquinol-9 biosynthesis (prokaryotic): 1, 1
- L-arginine degradation IV (arginine decarboxylase/agmatine deiminase pathway): 1, 3
- oxalate biosynthesis: 1, 1
- ergothioneine biosynthesis II (fungi): 1, 1
- vindoline and vinblastine biosynthesis: 1, 1
- phospholipid remodeling (phosphatidylcholine, yeast): 1, 1
- purine ribonucleosides degradation: 1, 2
- L-arginine degradation VII (arginase 3 pathway): 1, 1
- acetyl-CoA biosynthesis II (NADP-dependent pyruvate dehydrogenase): 1, 1
- heme a biosynthesis: 1, 1
- trans-4-hydroxy-L-proline degradation II: 1, 1
- glycine betaine biosynthesis I (Gram-negative bacteria): 1, 1
- harzianum A and trichodermin biosynthesis: 1, 1
- trehalose degradation V: 1, 1
- arsenate detoxification III (mycothiol): 1, 3
- 4-amino-2-methyl-5-diphosphomethylpyrimidine biosynthesis: 1, 1
- oxalate degradation V: 1, 1
- flavin biosynthesis III (fungi): 1, 1
- sphingolipid biosynthesis (yeast): 1, 1
- L-phenylalanine degradation III: 1, 2
- superpathway of hexitol degradation (bacteria): 1, 1
- L-arginine degradation VIII (arginine oxidase pathway): 1, 1
- dissimilatory sulfate reduction I (to hydrogen sufide)): 1, 1
- NADPH repair (prokaryotes): 1, 1
- queuosine biosynthesis II (queuine salvage): 1, 1
- adenine salvage: 1, 1
- Vitamin B6 metabolism: 1, 1
- dehydroscoulerine biosynthesis: 1, 2
- D-galactose degradation I (Leloir pathway): 1, 1
- glycine betaine biosynthesis III (plants): 1, 2
- oleate beta-oxidation (thioesterase-dependent, yeast): 1, 1
- melibiose degradation: 1, 1
- nicotinate degradation III: 1, 1
- betalamic acid biosynthesis: 1, 1
- L-lysine degradation XI (mammalian): 1, 1
- 3-(4-sulfophenyl)butanoate degradation: 1, 1
- salicylate biosynthesis I: 1, 1
- chanoclavine I aldehyde biosynthesis: 1, 2
- TCA cycle IV (2-oxoglutarate decarboxylase): 1, 1
- D-serine metabolism: 1, 1
- L-carnitine degradation II: 1, 1
- aflatoxins B1 and G1 biosynthesis: 1, 3
- pyrimidine deoxyribonucleotide phosphorylation: 1, 1
- glutathione-peroxide redox reactions: 1, 1
- L-leucine degradation III: 1, 3
- ceramide degradation: 1, 1
- D-gluconate degradation: 1, 1
- S-methyl-5'-thioadenosine degradation III: 1, 1
- L-glutamate biosynthesis IV: 1, 1
- glycerol-3-phosphate shuttle: 1, 1
- superpathway of acetyl-CoA biosynthesis: 1, 1
- sucrose degradation I (sucrose phosphotransferase): 1, 1
- ethylene biosynthesis II (microbes): 1, 1
- thiocoraline biosynthesis: 1, 1
- incomplete reductive TCA cycle: 1, 1
- glycerophosphodiester degradation: 1, 1
- L-serine biosynthesis II: 1, 1
- aspartate superpathway: 1, 0
- L-lysine degradation IV: 1, 2
- D-arabinose degradation I: 1, 1
- superpathway of (Kdo)2-lipid A biosynthesis: 1, 1
- acrylate degradation: 1, 1
- cholesterol degradation to androstenedione II (cholesterol dehydrogenase): 1, 1
- L-carnitine biosynthesis: 1, 1
- caffeine degradation III (bacteria, via demethylation): 1, 1
- superpathway of L-asparagine biosynthesis: 1, 1
- coumestrol biosynthesis: 1, 2
- gallate degradation II: 1, 1
- D-arabinose degradation II: 1, 1
- pyruvate fermentation to acetate VIII: 1, 1
- myo-inositol degradation I: 1, 1
- ribose phosphorylation: 1, 2
- indole-3-acetate biosynthesis III (bacteria): 1, 1
- Porphyrin and chlorophyll metabolism: 1, 1
- adenine and adenosine salvage VI: 1, 1
- Butanoate metabolism: 1, 3
- citrate degradation: 1, 1
- anthranilate degradation II (aerobic): 1, 3
- Styrene degradation: 1, 1
- vitamin B6 degradation: 1, 1
- methyl tert-butyl ether degradation: 1, 3
- fusaric acid biosynthesis: 1, 2
- L-dopa and L-dopachrome biosynthesis: 1, 2
- D-galactarate degradation I: 1, 2
- UDP-alpha-D-xylose biosynthesis: 1, 1
- thiamine diphosphate biosynthesis III (Staphylococcus): 1, 1
- catechol degradation to beta-ketoadipate: 1, 1
- glucose degradation (oxidative): 1, 2
- (4Z,7Z,10Z,13Z,16Z)-docosapentaenoate biosynthesis (6-desaturase): 1, 1
- L-ascorbate biosynthesis V: 1, 1
- beta-Alanine metabolism: 1, 8
- creatinine degradation II: 1, 1
- xylitol degradation: 1, 1
- mannitol degradation II: 1, 2
- ethylmalonyl-CoA pathway: 1, 1
- isoflavonoid biosynthesis II: 1, 1
- sorgoleone biosynthesis: 1, 1
- 2-nitrobenzoate degradation I: 1, 1
- icosapentaenoate biosynthesis VI (fungi): 1, 1
- indole-3-acetate biosynthesis II: 1, 1
- indole glucosinolate activation (intact plant cell): 1, 1
- cholesterol biosynthesis III (via desmosterol): 1, 1
- tunicamycin biosynthesis: 1, 1
- bile acid 7beta-dehydroxylation: 1, 2
- myo-, chiro- and scyllo-inositol degradation: 1, 4
- very long chain fatty acid biosynthesis I: 1, 1
- isopenicillin N biosynthesis: 1, 8
- ginsenoside degradation III: 1, 1
- glucosinolate biosynthesis from tryptophan: 1, 2
- formaldehyde assimilation III (dihydroxyacetone cycle): 1, 2
- sulfoquinovose degradation I: 1, 1
- glucosinolate biosynthesis from trihomomethionine: 1, 2
- mithramycin biosynthesis: 1, 1
- L-ascorbate biosynthesis II (L-gulose pathway): 1, 2
- superpathway of salicylate degradation: 1, 2
- Exchange reactions: 1, 0

Biomass reaction biomass formation: 0.04 part of biomass + 0.25 part of biomass + 0.0001 part of biomass + 0.01 part of biomass + 104 H2O + 0.45 part of biomass + 0.08 part of biomass + 0.035 part of biomass => biomass